# Biosynthesis of various siderophores - Actinomadura parvosata subsp. kistnae
KEGG pathway noa00975
Organism: Actinomadura parvosata subsp. kistnae (Prokaryotes > Bacteria > Actinomycetota > Nonomuraea)
The steps and any description are KEGG's general ones. This genome's genes are matched to them by orthology.
Only part of this genome's gene assignments is listed here.
Class: Metabolism > Biosynthesis of other secondary metabolites

Reactions
  O-Phospho-L-serine => N-[(2S)-2-Amino-2-carboxyethyl]-L-glutamate. O-Phospho-L-serine + L-Glutamate <=> N-[(2S)-2-Amino-2-carboxyethyl]-L-glutamate + Orthophosphate (R11705, EC 2.5.1.140). Catalysed by N-(2-amino-2-carboxyethyl)-L-glutamate synthase: BKM31_45760.
  Links L-2,4-Diaminobutanoate and 1,3-Diaminopropane. L-2,4-Diaminobutanoate <=> 1,3-Diaminopropane + CO2 (R07650, EC 4.1.1.86). Catalysed by L-2,4-diaminobutyrate decarboxylase: BKM31_30945.

Other genes on the map
  BKM31_10970: L-lysine 6-monooxygenase [K10531; EC 1.14.13.195, 1.14.13.196]
